Organism: Brassica rapa

Inferred computationally, by protein orthology, from the curated rice pathway; names of forms and residue numbers follow that pathway's proteins.

Steps, following the curated links (steps without a link are placed after those that make their inputs):

Step 1: Xanthine dehydrogenase
Reaction: H2O + NAD+ [cytosol] + xanthine [cytosol] → H+ [cytosol] + NADH [cytosol] + urate [cytosol]
Catalysed by: A01p003880.1_BraROA [cytosol], xanthine dehydrogenase activity (EC 1.17.1.4)
Where:
  xanthine = 9H-xanthine
  urate = 7,9-dihydro-1H-purine-2,6,8(3H)-trione
Followed by: step 2

Step 2: Urate oxidase
Reaction: H2O + O2 + urate [peroxisomal matrix] → 5-hydroxyisouric acid [peroxisomal matrix] + H2O2 [peroxisomal matrix]
Catalysed by: A07p013040.1_BraROA [peroxisomal matrix], urate oxidase activity (EC 1.7.3.3)
Followed by: step 3

Step 3: Hydroxyisourate hydrolase
Reaction: H2O + 5-hydroxyisouric acid [peroxisomal matrix] → 5-hydroxy-2-oxo-4-ureido-2,5-dihydro-1H imidazole-5-carboxylate [peroxisomal matrix]
Catalysed by: A02p013370.1_BraROA [peroxisomal matrix], hydroxyisourate hydrolase activity (EC 3.5.2.17)

Step 4: IMP dehydrogenase
Reaction: H2O + NAD+ [plastid stroma] + IMP [plastid stroma] → NADH [plastid stroma] + XMP [plastid stroma]
Catalysed by: Homologues of CBS domain containing protein [plastid], IMP dehydrogenase activity (EC 1.1.1.205)
Where:
  XMP = 5'-xanthylate(2-)
  Homologues of CBS domain containing protein = any of A05p010910.1_BraROA, A07p027370.1_BraROA, A09p058570.1_BraROA

Step 5: IMP dehydrogenase
Reaction: H2O + NAD+ [peroxisomal matrix] + IMP [peroxisomal matrix] → NADH [peroxisomal matrix] + XMP [peroxisomal matrix]
Catalysed by: Homologues of CBS domain containing protein [peroxisomal matrix], IMP dehydrogenase activity (EC 1.1.1.205)

Participating genes (8): A01p003880.1_BraROA, A02p013370.1_BraROA, A05p010910.1_BraROA, A06p013760.1_BraROA, A07p013040.1_BraROA, A07p027370.1_BraROA, A07p051570.1_BraROA, A09p058570.1_BraROA

Pathway: Ureide biosynthesis
Plant Reactome R-BRA-1119407; GO: ureide biosynthetic process (GO:0010137)

Parent pathway: Nucleotide metabolism